FGD3: predicted functional interactions
Reactome functional interaction network. Organism: Homo sapiens.

- FGD3 has a predicted functional interaction (classifier score) with FGD1 (0.88), FGD4 (0.96).